Organism: Micromonospora robiginosa. Proteins placed by automatic annotation (unreviewed entries).

Member: anhydro-N-acetylmuramic acid kinase (EC 2.7.1.170). Genes: anmK (H1D33_14840, A0A7L6BDQ6)
  1,6-anhydro-N-acetyl-beta-muramate + ATP + H2O = N-acetyl-D-muramate 6-phosphate + ADP + H(+) [RHEA:24952]

Pathway: peptidoglycan recycling (cell wall biogenesis) in Micromonospora robiginosa.
